A KEGG organism pathway
Organism: Streptococcus nidrosiense (Prokaryotes > Bacteria > Bacilli > Streptococcus)
The steps and any description are KEGG's general ones. This genome's genes are matched to them by orthology.
Only part of this genome's gene assignments is listed here.

[Reactions]
L-Aspartate => L-Asparagine. ATP + L-Aspartate + Ammonia <=> AMP + Diphosphate + L-Asparagine (R00483, EC 6.3.1.1). Catalysed by aspartate--ammonia ligase: asnA (AAFQ93_00530).
Glycine <=> L-Serine. 5,10-Methylenetetrahydrofolate + Glycine + H2O <=> Tetrahydrofolate + L-Serine (R00945, EC 2.1.2.1). Catalysed by glycine hydroxymethyltransferase: glyA (AAFQ93_07045).

Name of this pathway: Cyanoamino acid metabolism - Streptococcus nidrosiense
KEGG pathway snid00460
Class: Metabolism > Metabolism of other amino acids
